Organism: Fonsecaea multimorphosa CBS 102226. Proteins placed by automatic annotation (unreviewed entries).

Member: gluconokinase (EC 2.7.1.12). Genes: Z520_09114 (A0A0D2KES3), Z520_08678 (A0A0D2KFV1)
  D-gluconate + ATP = 6-phospho-D-gluconate + ADP + H(+) [RHEA:19433]

Pathway: D-gluconate degradation (carbohydrate acid metabolism) in Fonsecaea multimorphosa CBS 102226.
